# Il1rl1
Organism: Mus musculus (translated from human by orthology)
Evidence: text mining, prediction, high-throughput screens or automatic expansion of pathway diagrams; not curated as such by hand
Identifier: P14719
Protein name: Interleukin-1 receptor-like 1

Text-mined or predicted regulation:
Ar (Androgen receptor) induces transcription of Il1rl1 [ExTRI; PMID 21372825]
Gata3 (Trans-acting T-cell-specific transcription factor GATA-3) induces transcription of Il1rl1 [ExTRI, PAZAR, DoRothEA confidence D; PMID 15733533]
Spi1 (Transcription factor PU.1) induces transcription of Il1rl1 [ExTRI; PMID 22824976]
Transcription factors without a cited paper, each regulates transcription of Il1rl1: Ctcf, Tal1 [PAZAR, DoRothEA confidence D]; Fos [ENCODE-proximal]; Hmbox1, Nfkb2, Znf639 [ReMap, DoRothEA confidence D]